# Mucin type O-glycan biosynthesis - Oenanthe melanoleuca (Eastern black-eared wheatear)
KEGG pathway oma00512
Organism: Oenanthe melanoleuca (Eastern black-eared wheatear) (Eukaryotes > Animals > Birds > Passeriformes)
Genes are placed on KEGG's reference pathway by orthology. The organism may not use every step.
Class: Metabolism > Glycan biosynthesis and metabolism

[O-glycan biosynthesis, mucin type core (module M00056, partly present)]
Step 1: [Protein]-L-serine + UDP-N-acetyl-D-galactosamine => Tn antigen. UDP-N-acetyl-D-galactosamine + [Protein]-L-serine <=> UDP + Tn antigen (R05907, EC 2.4.1.41). Catalysed by polypeptide N-acetylgalactosaminyltransferase: GALNT15 (130249058), GALNT1 (130249669), GALNT12 (130249937), GALNT11 (130250009), GALNT2 (130250678), GALNT14 (130251728), GALNT7 (130252623), GALNTL6 (130252660), GALNT18 (130253942), GALNT16 (130254213), GALNT13 (130255365), GALNT3 (130255749), GALNT5 (130255755), GALNT10 (130258873), GALNT9 (130259879), GALNT17 (130260906), GALNT4 (130263279), GALNT6 (130265784).
Step 2: Tn antigen => Thomsen-Friedenreich antigen. UDP-D-galactose + Tn antigen <=> UDP + Thomsen-Friedenreich antigen (R05908, EC 2.4.1.122). Catalysed by glycoprotein-N-acetylgalactosamine 3-beta-galactosyltransferase: C1GALT1 (130249629), 130265844; C1GALT1-specific chaperone 1: C1GALT1C1 (130253251).
Step 3: Thomsen-Friedenreich antigen => (Gal)1 (GalNAc)1 (GlcNAc)1 (Ser/Thr)1. UDP-N-acetyl-D-glucosamine + Thomsen-Friedenreich antigen <=> UDP + G00025 (R05912, EC 2.4.1.102). Catalysed by beta-1,3-galactosyl-O-glycosyl-glycoprotein beta-1,6-N-acetylglucosaminyltransferase: GCNT1 (130265339); N-acetylglucosaminyltransferase 3, mucin type: GCNT3 (130257262); beta-1,6-N-acetylglucosaminyltransferase 4: GCNT4 (130265316).
Step 4: From the product of step 1: Tn antigen => (GalNAc)1 (GlcNAc)1 (Ser/Thr)1. Reaction R05909. No gene is listed for this step.
Step 5: (GalNAc)1 (GlcNAc)1 (Ser/Thr)1 => (GalNAc)1 (GlcNAc)2 (Ser/Thr)1. UDP-N-acetyl-D-glucosamine + G00028 <=> UDP + G00029 (R05915, EC 2.4.1.148). Catalysed by N-acetylglucosaminyltransferase 3, mucin type: GCNT3.
Step 6: From the product of step 1: Tn antigen => (GalNAc)1 (GlcNAc)1 (Ser/Thr)1. UDP-N-acetyl-D-glucosamine + Tn antigen <=> UDP + G00031 (R05910, EC 2.4.1.102). Catalysed by beta-1,3-galactosyl-O-glycosyl-glycoprotein beta-1,6-N-acetylglucosaminyltransferase: GCNT1.

[Further reactions]
- Tn antigen => Sialyl-Tn antigen. CMP-N-acetylneuraminate + Tn antigen <=> CMP + Sialyl-Tn antigen (R05911, EC 2.4.3.3). Catalysed by alpha-N-acetylgalactosaminide alpha-2,6-sialyltransferase (sialyltransferase 7A): ST6GALNAC1 (130260455).
- Thomsen-Friedenreich antigen => Sialyl T antigen. CMP-N-acetylneuraminate + Thomsen-Friedenreich antigen <=> CMP + Sialyl T antigen (R05913, EC 2.4.3.4). Catalysed by beta-galactoside alpha-2,3-sialyltransferase (sialyltransferase 4A): ST3GAL1 (130249798); beta-galactoside alpha-2,3-sialyltransferase (sialyltransferase 4B): ST3GAL2 (130258021).
- Sialyl T antigen => (Gal)1 (GalNAc)1 (Neu5Ac)2 (Ser/Thr)1. CMP-N-acetylneuraminate + Sialyl T antigen <=> CMP + G00027 (R05914, EC 2.4.3.3, 2.4.3.7). Catalysed by N-acetylgalactosaminide alpha-2,6-sialyltransferase (sialyltransferase 7C): ST6GALNAC3 (130256048); N-acetylgalactosaminide alpha-2,6-sialyltransferase (sialyltransferase 7D): ST6GALNAC4 (130260038); alpha-N-acetylgalactosaminide alpha-2,6-sialyltransferase (sialyltransferase 7A): ST6GALNAC1; alpha-N-acetylgalactosaminide alpha-2,6-sialyltransferase (sialyltransferase 7B): ST6GALNAC2 (130260453).
- Thomsen-Friedenreich antigen => (Gal)1 (GalNAc)1 (Neu5Ac)1 (Ser/Thr)1. CMP-N-acetylneuraminate + Thomsen-Friedenreich antigen <=> CMP + G10794 (R12704, EC 2.4.3.3). Catalysed by alpha-N-acetylgalactosaminide alpha-2,6-sialyltransferase (sialyltransferase 7A): ST6GALNAC1; alpha-N-acetylgalactosaminide alpha-2,6-sialyltransferase (sialyltransferase 7B): ST6GALNAC2.
- (GalNAc)1 (GlcNAc)1 (Ser/Thr)1 => (Gal)1 (GalNAc)1 (GlcNAc)1 (Ser/Thr)1. UDP-D-galactose + G00031 <=> UDP + G00032 (R07628, EC 2.4.1.-). Catalysed by beta-1,4-galactosyltransferase 5: B4GALT5 (130261508).
